Organism: Avicennia marina
Source: MapMan bin assignment (PLAZA 5.0)

M24-class methionyl (4):
MSTRG.17173 MSTRG.20735 MSTRG.2258 MSTRG.2891

M24-class methionyl (2):
MSTRG.22061, MSTRG.24538

M17-class leucyl (2):
MSTRG.19650, MSTRG.26273

M18-class aspartyl (4):
MSTRG.4593, MSTRG.4594, MSTRG.9315, MSTRG.9087

M1-class neutral/aromatic-hydroxyl amino acid (5):
MSTRG.11974, MSTRG.1858, MSTRG.25974, MSTRG.361, MSTRG.8160

M20-class IAA-amino acid hydrolase (9):
MSTRG.11010, MSTRG.1438, MSTRG.19287, MSTRG.22610, MSTRG.25379, MSTRG.26401, MSTRG.26966, MSTRG.626, MSTRG.7868

MapMan bin: Protein homeostasis > proteolysis > metallopeptidase activities > aminopeptidase activities
Identifier: 19.4.5.6
Parent bin: Protein homeostasis > proteolysis > metallopeptidase activities
Child terms with annotated genes: Protein homeostasis > proteolysis > metallopeptidase activities > aminopeptidase activities > M24-class methionyl aminopeptidase (MAP1) (4); Protein homeostasis > proteolysis > metallopeptidase activities > aminopeptidase activities > M24-class methionyl aminopeptidase (MAP2) (2); Protein homeostasis > proteolysis > metallopeptidase activities > aminopeptidase activities > M17-class leucyl aminopeptidase (LAP) (2); Protein homeostasis > proteolysis > metallopeptidase activities > aminopeptidase activities > M18-class aspartyl aminopeptidase (DAP) (4); Protein homeostasis > proteolysis > metallopeptidase activities > aminopeptidase activities > M1-class neutral/aromatic-hydroxyl amino acid aminopeptidase (5); Protein homeostasis > proteolysis > metallopeptidase activities > aminopeptidase activities > M20-class IAA-amino acid hydrolase (9)
